L-arginine biosynthesis in Weissella coleopterorum

Class: Amino-acid biosynthesis. Proteins placed by automatic annotation (unreviewed entries).

Sub-pathway: carbamoyl phosphate from bicarbonate
Step 1 of 1: carbamoyl-phosphate synthase (glutamine-hydrolyzing) (EC 6.3.5.5). Genes: carA (G7084_05665, A0A6G8B0L2)
  hydrogencarbonate + L-glutamine + 2 ATP + H2O = carbamoyl phosphate + L-glutamate + 2 ADP + phosphate + 2 H(+) [RHEA:18633]
  L-glutamine + H2O = L-glutamate + NH4(+) [RHEA:15889]

Not placed at a step:
Other members. Genes: argR (G7084_03255, A0A6G8AZM6), argR (G7084_03550, A0A6G8B021)
